Organism: Streptomyces aidingensis. Proteins placed by automatic annotation (unreviewed entries).

Sub-pathway: FMN from riboflavin (ATP route)
Step 1 of 1: riboflavin kinase (EC 2.7.1.26); FAD synthase (EC 2.7.7.2). Genes: SAMN05421773_108244 (A0A1I1NZT9)
  riboflavin + ATP = FMN + ADP + H(+) [RHEA:14357]
  FMN + ATP + H(+) = FAD + diphosphate [RHEA:17237]

Pathway: FMN biosynthesis (cofactor biosynthesis) in Streptomyces aidingensis.
